Protein biosynthesis > translation initiation > Pre-Initiation Complex (PIC) module > eIF2 Met-tRNA binding factor activity > eIF2-GDP recycling complex (eIF2B) > component eIF2B-gamma
Oryza sativa Kitaake, MapMan bin assignment (PLAZA 5.0)

Identifier: 17.4.1.2.3.3
Parent bin: Protein biosynthesis > translation initiation > Pre-Initiation Complex (PIC) module > eIF2 Met-tRNA binding factor activity > eIF2-GDP recycling complex (eIF2B)

Genes assigned to this bin (1):
- OsKitaake06g143800
